Protein homeostasis > protein quality control > mitochondrial Hsp70 chaperone system
Utricularia gibba, MapMan bin assignment (PLAZA 5.0)

Identifier: 19.1.3
Parent bin: Protein homeostasis > protein quality control
Child terms with annotated genes: Protein homeostasis > protein quality control > mitochondrial Hsp70 chaperone system > chaperone (mtHsc70) (1); Protein homeostasis > protein quality control > mitochondrial Hsp70 chaperone system > co-chaperone (Hsp40) (1); Protein homeostasis > protein quality control > mitochondrial Hsp70 chaperone system > nucleotide exchange factor (MGE) (2)

Protein homeostasis > protein quality control > mitochondrial Hsp70 chaperone system > chaperone (mtHsc70) (1):
unitig_61.g26047

Protein homeostasis > protein quality control > mitochondrial Hsp70 chaperone system > co-chaperone (Hsp40) (1):
unitig_0.g1374

Protein homeostasis > protein quality control > mitochondrial Hsp70 chaperone system > nucleotide exchange factor (MGE) (2):
- unitig_61.g26145
- unitig_744.g24495
